Exchange and demand reactions in Sporichthya polymorpha DSM 43042
Subsystem of EMBL GEMs Sporichthya polymorpha DSM 43042, a genome-scale metabolic model of Sporichthya polymorpha DSM 43042. It holds 91 reactions.

Boundary reactions, extracellular space, both ways: (S)-Propane-1,2-diol; D-Glucose; H2O; H+; 2-Phosphoglycolate; 3,4-Dihydroxybenzoate; L-Leucine; 3 Hydroxyphenylacetic acid; 4-Hydroxybenzoate; L-Alanine; Chloride; L-Arabinose; Acetaldehyde; Choline; Phosphate; Acetyl-cystine-bimane; Ammonium; D-Alanyl-D-alanine; D-Alanine; L-Threonine; L-Arginine; Cys-Gly; Maltose; Fe3+; Potassium; L-Proline; Methanol; Bimane; Benzoate; Calcium; Magnesium; Mn2+; Co2+; Zinc; CO2; Cu2+; O2; Diacetyl; Decanoate (n-C10:0); D-Lactate; Ethanolamine; Fe2+; Reduced glutathione; D-Glucuronate; Glycerol 3-phosphate; D-Glyceraldehyde; Glycine betaine; Glycolate; Glycogen; Glycerol; Oxidized glutathione; Hydrogen peroxide; Hydrogen sulfide; Protoheme; Hexanesulfonate; Taurine; L-Isoleucine; L-Lactate; Laminaribiose; Laminarin (n=30 repeat units, beta -1,3 glc); Maltoheptaose; Molybdate; Undecaprenyl-diphospho-N-acetylmuramoyl-(N-acetylglucosamine)-L-ala-D-glu-meso-2,6-diaminopimeloyl-D-ala-D-ala; Nitrite; Nitrate; Nitric oxide; Undecaprenyl diphosphate galactose-rhamnose-mannose-abequose-acetyl; Octanoate (n-C8:0); Phenylacetic acid; (R)-Pantothenate; Propionate (n-C3:0); L-Prolinylglycine; Putrescine; Sulfate; L-Valine; Spermidine; Urea; D-Ribose; Salmochelin-S4-Fe-III; Salmochelin-S4; Sulfur; D-tartrate; Trimethylamine; Trimethylamine N-oxide; Trehalose; Thiosulfate; Xanthosine.
Boundary reactions, cytosol, leaves the system: 4-Hydroxy-benzyl alcohol; Aminoacetaldehyde; Bis-molybdopterin guanine dinucleotide; Siroheme.